A KEGG organism pathway
Organism: Prionailurus bengalensis (leopard cat) (Eukaryotes > Animals > Mammals > Carnivora)
Projected from a reference pathway through KEGG orthologs, so not all of it need apply to this organism.

[Interactions and regulation (reference wiring, genes placed by orthology)]
  EGFR activates GRB2.
  SOS2/SOS1 binds GRB2.
  KRAS binds GRB2.
  KRAS activates BRAF.
  BRAF phosphorylates MAP2K1.
  MAP2K1 phosphorylates MAPK1/MAPK3.
  MAPK1/MAPK3 phosphorylates ETS1.
  MAPK1/MAPK3 inhibits ETV6/ETV7.

[Genes]
  SPIRE1 (122471043): spire [K02098]
  SPIRE2 (122494628): spire [K02098]
  PIWIL1 (122470116): aubergine [K02156]
  PIWIL3 (122470930): aubergine [K02156]
  PIWIL2 (122472448): aubergine [K02156]
  PIWIL4 (122483199): aubergine [K02156]
  FMN2 (122476245): formin 2 [K02184]
  NOTCH1 (122474354): neurogenic locus notch homolog protein 1 [K02599]
  CPEB1 (122468212): cytoplasmic polyadenylation element-binding protein [K02602]
  CPEB2 (122479029): cytoplasmic polyadenylation element-binding protein [K02602]
  CPEB4 (122492128): cytoplasmic polyadenylation element-binding protein [K02602]
  CPEB3 (122493024): cytoplasmic polyadenylation element-binding protein [K02602]
  ETS1 (122483138): protein C-ets-1 isoform X1 [K02678]
  SOS2 (122469065): son of sevenless homolog 2 isoform X1 [K03099]
  SOS1 (122497238): son of sevenless homolog 1 isoform X1 [K03099]
  ETV6 (122472235): transcription factor ETV6 isoform X1 [K03211]
  ETV7 (122490353): transcription factor ETV7 isoform X1 [K03211]
  EGFR (122487677): LOW QUALITY PROTEIN: epidermal growth factor receptor [K04361; EC 2.7.10.1]
  GRB2 (122485897): growth factor receptor-bound protein 2 [K04364]
  BRAF (122488405): serine/threonine-protein kinase B-raf isoform X1 [K04365; EC 2.7.11.1]
  MAP2K1 (122468485): dual specificity mitogen-activated protein kinase kinase 1 isoform X1 [K04368; EC 2.7.12.2]
  MAPK1 (122470517): mitogen-activated protein kinase 1 [K04371; EC 2.7.11.24]
  MAPK3 (122471493): mitogen-activated protein kinase 3 isoform X1 [K04371; EC 2.7.11.24]
  KRAS (122473961): GTPase KRas [K07827]
  NOTCH2 (122481027): neurogenic locus notch homolog protein 2 [K20994]
  NOTCH3 (122487026): neurogenic locus notch homolog protein 3 [K20995]
  NOTCH4 (122478251): neurogenic locus notch homolog protein 4 [K20996]
  122489351: LOW QUALITY PROTEIN: neurogenic locus notch homolog protein 4-like [K20996]
  122489356: LOW QUALITY PROTEIN: neurogenic locus notch homolog protein 4-like [K20996]
  122489360: LOW QUALITY PROTEIN: neurogenic locus notch homolog protein 4-like [K20996]

This pathway is Dorso-ventral axis formation - Prionailurus bengalensis (leopard cat).
KEGG pathway pbg04320
Class: Organismal Systems > Development and regeneration
